Pathway: Nucleotide excision repair - Victivallales bacterium CCUG 44730
KEGG pathway vbc03420
Organism: Victivallales bacterium CCUG 44730 (Prokaryotes > Bacteria > Lentisphaerota > unclassified Victivallales)
Genes are placed on KEGG's reference pathway by orthology. The organism may not use every step.
Class: Genetic Information Processing > Replication and repair

Genes
* mfd (C5Q97_13120): transcription-repair coupling factor [K03723; EC 5.6.2.4]
* C5Q97_15450: excinuclease ABC subunit UvrA [K03701]
* C5Q97_18550: excinuclease ABC subunit A [K03701]
* C5Q97_12000: excinuclease ABC subunit B [K03702]
* C5Q97_12415: excinuclease ABC subunit C [K03703]
* C5Q97_10555: ATP-dependent DNA helicase Rep [K03657; EC 5.6.2.4]
* C5Q97_14215: hypothetical protein [K01972; EC 6.5.1.2]
